Organism: Pseudonocardia sediminis. Proteins placed by automatic annotation (unreviewed entries).

Sub-pathway: L-homocysteine from S-adenosyl-L-homocysteine
Step 1 of 1: adenosylhomocysteinase (EC 3.13.2.1). Genes: ahcY (EV383_5121, A0A4Q7V3Y6)
  S-adenosyl-L-homocysteine + H2O = L-homocysteine + adenosine [RHEA:21708]

Pathway: L-homocysteine biosynthesis (amino-acid biosynthesis) in Pseudonocardia sediminis.
